Organism: Petunia axillaris
Source: MapMan bin assignment (PLAZA 5.0)

Outer ring (10):
Peaxi162Scf00227g00812, Peaxi162Scf00346g00112, Peaxi162Scf00003g03627, Peaxi162Scf00563g00418, Peaxi162Scf00332g00329, Peaxi162Scf00074g01141, Peaxi162Scf00937g00117, Peaxi162Scf00194g00732, Peaxi162Scf00776g00233, Peaxi162Scf00177g00518

Inner ring (8):
Peaxi162Scf00376g00816, Peaxi162Scf01152g00010, Peaxi162Scf01152g00113, Peaxi162Scf01211g00016, Peaxi162Scf01391g00116, Peaxi162Scf00684g00023, Peaxi162Scf01006g00315, Peaxi162Scf00047g00710

Linker subcomplex (2):
Peaxi162Scf00130g00723, Peaxi162Scf00825g00123

Transmembrane ring (2):
Peaxi162Scf00171g00427, Peaxi162Scf00796g00213

Basket (4):
Peaxi162Scf00015g10039, Peaxi162Scf00120g00721, Peaxi162Scf00519g00028, Peaxi162Scf00579g00316

Central subcomplex (10):
Peaxi162Scf00035g00021 Peaxi162Scf00035g00412 Peaxi162Scf00038g00844 Peaxi162Scf00074g00016 Peaxi162Scf00377g00722 Peaxi162Scf00518g00512 Peaxi162Scf00856g00014 Peaxi162Scf00894g00009 Peaxi162Scf00993g00022 Peaxi162Scf11517g00001

Cytoplasmic filaments (3):
Peaxi162Scf00186g00168 Peaxi162Scf00186g01612 Peaxi162Scf00047g02450

MapMan bin: Protein translocation > nucleus > nucleocytoplasmic transport > nuclear pore complex (NPC)
Identifier: 23.5.1.1
Parent bin: Protein translocation > nucleus > nucleocytoplasmic transport
Child terms with annotated genes: Protein translocation > nucleus > nucleocytoplasmic transport > nuclear pore complex (NPC) > outer ring (10); Protein translocation > nucleus > nucleocytoplasmic transport > nuclear pore complex (NPC) > inner ring (8); Protein translocation > nucleus > nucleocytoplasmic transport > nuclear pore complex (NPC) > linker subcomplex (2); Protein translocation > nucleus > nucleocytoplasmic transport > nuclear pore complex (NPC) > transmembrane ring (2); Protein translocation > nucleus > nucleocytoplasmic transport > nuclear pore complex (NPC) > nuclear basket (4); Protein translocation > nucleus > nucleocytoplasmic transport > nuclear pore complex (NPC) > central subcomplex (10); Protein translocation > nucleus > nucleocytoplasmic transport > nuclear pore complex (NPC) > cytoplasmic filaments (3)
